Selenocysteinyl-tRNA(Sec) biosynthesis in Shimia abyssi

Class: Aminoacyl-tRNA biosynthesis. Proteins placed by automatic annotation (unreviewed entries).

Sub-pathway: L-seryl-tRNA(Sec) from L-serine and tRNA(Sec)
Step 1 of 1: serine--tRNA ligase (EC 6.1.1.11). Genes: serS (CLV88_101101, A0A2P8FIZ0)
  tRNA(Ser) + L-serine + ATP = L-seryl-tRNA(Ser) + AMP + diphosphate + H(+) [RHEA:12292]
  tRNA(Sec) + L-serine + ATP = L-seryl-tRNA(Sec) + AMP + diphosphate + H(+) [RHEA:42580]
